Gluconeogenesis in Kockovaella imperatae

Class: Carbohydrate biosynthesis. Proteins placed by automatic annotation (unreviewed entries).

Member: triose-phosphate isomerase (EC 5.3.1.1). Genes: BD324DRAFT_621902 (A0A1Y1UL14)
  D-glyceraldehyde 3-phosphate = dihydroxyacetone phosphate [RHEA:18585]
Member: phosphoenolpyruvate carboxykinase (ATP) (EC 4.1.1.49). Genes: BD324DRAFT_611439 (A0A1Y1UTS4)
  oxaloacetate + ATP = phosphoenolpyruvate + ADP + CO2 [RHEA:18617]
Member: pyruvate carboxylase (EC 6.4.1.1). Genes: BD324DRAFT_618947 (A0A1Y1UMG0)
  hydrogencarbonate + pyruvate + ATP = oxaloacetate + ADP + phosphate + H(+) [RHEA:20844]
